A KEGG organism pathway
Organism: Mycolicibacterium pallens (Prokaryotes > Bacteria > Actinomycetota > Mycolicibacterium)
Projected from a reference pathway through KEGG orthologs, so not all of it need apply to this organism.

Reaction sequence 1:
(1) 5-Phospho-alpha-D-ribose 1-diphosphate <=> 1-(5-Phospho-D-ribosyl)-ATP. 1-(5-Phospho-D-ribosyl)-ATP + Diphosphate <=> ATP + 5-Phospho-alpha-D-ribose 1-diphosphate (R01071, EC 2.4.2.17). Catalysed by ATP phosphoribosyltransferase: hisG (K0O64_17660).
(2) 1-(5-Phospho-D-ribosyl)-ATP => Phosphoribosyl-AMP. 1-(5-Phospho-D-ribosyl)-ATP + H2O <=> Phosphoribosyl-AMP + Diphosphate (R04035, EC 3.6.1.31). Catalysed by phosphoribosyl-ATP pyrophosphohydrolase: K0O64_17665.
(3) Phosphoribosyl-AMP => 5-(5-Phospho-D-ribosylaminoformimino)-1-(5-phosphoribosyl)-imidazole-4-carboxamide. Phosphoribosyl-AMP + H2O <=> 5-(5-Phospho-D-ribosylaminoformimino)-1-(5-phosphoribosyl)-imidazole-4-carboxamide (R04037, EC 3.5.4.19). Catalysed by phosphoribosyl-AMP cyclohydrolase: hisI (K0O64_13850).
(4) 5-(5-Phospho-D-ribosylaminoformimino)-1-(5-phosphoribosyl)-imidazole-4-carboxamide <=> N-(5'-Phospho-D-1'-ribulosylformimino)-5-amino-1-(5''-phospho-D-ribosyl)-4-imidazolecarboxamide (R04640, EC 5.3.1.16). Catalysed by phosphoribosyl isomerase A: priA (K0O64_13835).
(5) N-(5'-Phospho-D-1'-ribulosylformimino)-5-amino-1-(5''-phospho-D-ribosyl)-4-imidazolecarboxamide => D-erythro-1-(Imidazol-4-yl)glycerol 3-phosphate. N-(5'-Phospho-D-1'-ribulosylformimino)-5-amino-1-(5''-phospho-D-ribosyl)-4-imidazolecarboxamide + L-Glutamine <=> D-erythro-1-(Imidazol-4-yl)glycerol 3-phosphate + 1-(5'-Phosphoribosyl)-5-amino-4-imidazolecarboxamide + L-Glutamate (R04558, EC 4.3.2.10). Catalysed by imidazole glycerol-phosphate synthase subunit HisF: hisF (K0O64_13845); imidazole glycerol-phosphate synthase subunit HisH: hisH (K0O64_13830).
(6) D-erythro-1-(Imidazol-4-yl)glycerol 3-phosphate => 3-(Imidazol-4-yl)-2-oxopropyl phosphate. D-erythro-1-(Imidazol-4-yl)glycerol 3-phosphate <=> 3-(Imidazol-4-yl)-2-oxopropyl phosphate + H2O (R03457, EC 4.2.1.19). Catalysed by imidazoleglycerol-phosphate dehydratase: hisB (K0O64_13825).
(7) 3-(Imidazol-4-yl)-2-oxopropyl phosphate <=> L-Histidinol phosphate. L-Histidinol phosphate + 2-Oxoglutarate <=> 3-(Imidazol-4-yl)-2-oxopropyl phosphate + L-Glutamate (R03243, EC 2.6.1.9). Catalysed by histidinol-phosphate aminotransferase: K0O64_05360, K0O64_13820, hisC (K0O64_27975).
(8) L-Histidinol phosphate => L-Histidinol. L-Histidinol phosphate + H2O <=> L-Histidinol + Orthophosphate (R03013, EC 3.1.3.15). Catalysed by histidinol-phosphatase: hisN (K0O64_08405).
(9) L-Histidinol => L-Histidinal. L-Histidinol + NAD+ <=> L-Histidinal + NADH + H+ (R03012, EC 1.1.1.23). Catalysed by histidinol dehydrogenase: hisD (K0O64_13815).
(10) L-Histidinal => L-Histidine. L-Histidinal + H2O + NAD+ <=> L-Histidine + NADH + H+ (R01163, EC 1.1.1.23). Catalysed by histidinol dehydrogenase: hisD.

Reaction sequence 2:
(1) L-Glutamate + L-Cysteine => gamma-L-Glutamyl-L-cysteine. ATP + L-Glutamate + L-Cysteine <=> ADP + Orthophosphate + gamma-L-Glutamyl-L-cysteine (R00894, EC 6.3.2.2). Catalysed by glutamate---cysteine ligase: egtA (K0O64_26865).
(2) New starting compound: L-Histidine => Hercynine. L-Histidine + 3 S-Adenosyl-L-methionine + H+ <=> Hercynine + 3 S-Adenosyl-L-homocysteine (R01169, EC 2.1.1.44). Catalysed by L-histidine Nalpha-methyltransferase: egtD (K0O64_26850).
(3) gamma-L-Glutamyl-L-cysteine + Hercynine => gamma-L-Glutamyl-S-(hercyn-2-yl)-L-cysteine S-oxide. Hercynine + gamma-L-Glutamyl-L-cysteine + Oxygen <=> gamma-L-Glutamyl-S-(hercyn-2-yl)-L-cysteine S-oxide + H2O (R11013, EC 1.14.99.50). Catalysed by gamma-glutamyl hercynylcysteine S-oxide synthase: egtB (K0O64_26860).
(4) gamma-L-Glutamyl-S-(hercyn-2-yl)-L-cysteine S-oxide => S-(Hercyn-2-yl)-L-cysteine S-oxide. gamma-L-Glutamyl-S-(hercyn-2-yl)-L-cysteine S-oxide + H2O <=> S-(Hercyn-2-yl)-L-cysteine S-oxide + L-Glutamate (R11021, EC 3.5.1.118). Catalysed by gamma-glutamyl hercynylcysteine S-oxide hydrolase: egtC (K0O64_26855).
(5) S-(Hercyn-2-yl)-L-cysteine S-oxide => Ergothioneine. S-(Hercyn-2-yl)-L-cysteine S-oxide + Reduced acceptor <=> Ergothioneine + Pyruvate + Ammonia + Acceptor (R11023, EC 4.4.1.36). Catalysed by hercynylcysteine S-oxide lyase: egtE (K0O64_26845).

Further reactions:
- Imidazole-4-acetaldehyde => Imidazole-4-acetate. Imidazole-4-acetaldehyde + NAD+ + H2O <=> Imidazole-4-acetate + NADH + H+ (R04065, EC 1.2.1.3). Catalysed by aldehyde dehydrogenase (NAD+): K0O64_00945, K0O64_01495, K0O64_14605, K0O64_16015, K0O64_16500, K0O64_18520, K0O64_21415, K0O64_21680, K0O64_23320, K0O64_24650, K0O64_25420.
- N-Methylhistamine => Methylimidazole acetaldehyde. N-Methylhistamine + H2O + Oxygen <=> Methylimidazole acetaldehyde + Ammonia + Hydrogen peroxide (R04674, EC 1.4.3.4). Catalysed by monoamine oxidase: K0O64_08165, K0O64_19845, K0O64_27165.

Name of this pathway: Histidine metabolism - Mycolicibacterium pallens
KEGG pathway mpae00340
Class: Metabolism > Amino acid metabolism

Modules complete in this genome:
- Histidine biosynthesis, PRPP => histidine (M00026)
- Ergothioneine biosynthesis, bacteria, histidine => ergothioneine (M01062)
